# Histidine metabolism - Bacillus wiedmannii
KEGG pathway bwd00340
Organism: Bacillus wiedmannii (Prokaryotes > Bacteria > Bacilli > Bacillus)
Projected from a reference pathway through KEGG orthologs, so not all of it need apply to this organism.
Class: Metabolism > Amino acid metabolism

## Histidine biosynthesis, PRPP => histidine (module M00026, complete in this genome)
(1) 5-Phospho-alpha-D-ribose 1-diphosphate <=> 1-(5-Phospho-D-ribosyl)-ATP. 1-(5-Phospho-D-ribosyl)-ATP + Diphosphate <=> ATP + 5-Phospho-alpha-D-ribose 1-diphosphate (R01071, EC 2.4.2.17). Catalysed by ATP phosphoribosyltransferase: CT694_07530; ATP phosphoribosyltransferase regulatory subunit: CT694_07525.
(2) 1-(5-Phospho-D-ribosyl)-ATP => Phosphoribosyl-AMP. 1-(5-Phospho-D-ribosyl)-ATP + H2O <=> Phosphoribosyl-AMP + Diphosphate (R04035, EC 3.6.1.31). Catalysed by phosphoribosyl-ATP pyrophosphohydrolase: hisE (CT694_07565).
(3) Phosphoribosyl-AMP => 5-(5-Phospho-D-ribosylaminoformimino)-1-(5-phosphoribosyl)-imidazole-4-carboxamide. Phosphoribosyl-AMP + H2O <=> 5-(5-Phospho-D-ribosylaminoformimino)-1-(5-phosphoribosyl)-imidazole-4-carboxamide (R04037, EC 3.5.4.19). Catalysed by phosphoribosyl-AMP cyclohydrolase: CT694_07560.
(4) 5-(5-Phospho-D-ribosylaminoformimino)-1-(5-phosphoribosyl)-imidazole-4-carboxamide <=> N-(5'-Phospho-D-1'-ribulosylformimino)-5-amino-1-(5''-phospho-D-ribosyl)-4-imidazolecarboxamide (R04640, EC 5.3.1.16). Catalysed by phosphoribosylformimino-5-aminoimidazole carboxamide ribotide isomerase: hisA (CT694_07550).
(5) N-(5'-Phospho-D-1'-ribulosylformimino)-5-amino-1-(5''-phospho-D-ribosyl)-4-imidazolecarboxamide => D-erythro-1-(Imidazol-4-yl)glycerol 3-phosphate. N-(5'-Phospho-D-1'-ribulosylformimino)-5-amino-1-(5''-phospho-D-ribosyl)-4-imidazolecarboxamide + L-Glutamine <=> D-erythro-1-(Imidazol-4-yl)glycerol 3-phosphate + 1-(5'-Phosphoribosyl)-5-amino-4-imidazolecarboxamide + L-Glutamate (R04558, EC 4.3.2.10). Catalysed by imidazole glycerol-phosphate synthase subunit HisF: CT694_07555; imidazole glycerol-phosphate synthase subunit HisH: hisH (CT694_07545).
(6) D-erythro-1-(Imidazol-4-yl)glycerol 3-phosphate => 3-(Imidazol-4-yl)-2-oxopropyl phosphate. D-erythro-1-(Imidazol-4-yl)glycerol 3-phosphate <=> 3-(Imidazol-4-yl)-2-oxopropyl phosphate + H2O (R03457, EC 4.2.1.19). Catalysed by imidazoleglycerol-phosphate dehydratase: CT694_07540.
(7) 3-(Imidazol-4-yl)-2-oxopropyl phosphate <=> L-Histidinol phosphate. L-Histidinol phosphate + 2-Oxoglutarate <=> 3-(Imidazol-4-yl)-2-oxopropyl phosphate + L-Glutamate (R03243, EC 2.6.1.9). Catalysed by histidinol-phosphate aminotransferase: CT694_08400, CT694_15785.
(8) L-Histidinol phosphate => L-Histidinol. L-Histidinol phosphate + H2O <=> L-Histidinol + Orthophosphate (R03013, EC 3.1.3.15). Catalysed by histidinol-phosphatase (PHP family): CT694_07570.
(9) L-Histidinol => L-Histidinal. L-Histidinol + NAD+ <=> L-Histidinal + NADH + H+ (R03012, EC 1.1.1.23). Catalysed by histidinol dehydrogenase: hisD (CT694_07535).
(10) L-Histidinal => L-Histidine. L-Histidinal + H2O + NAD+ <=> L-Histidine + NADH + H+ (R01163, EC 1.1.1.23). Catalysed by histidinol dehydrogenase: hisD.

## Histidine degradation, histidine => N-formiminoglutamate => glutamate (module M00045, complete in this genome)
(1) L-Histidine => Urocanate. L-Histidine <=> Urocanate + Ammonia (R01168, EC 4.3.1.3). Catalysed by histidine ammonia-lyase: hutH (CT694_19410).
(2) Urocanate => 4-Imidazolone-5-propanoate. 4-Imidazolone-5-propanoate <=> Urocanate + H2O (R02914, EC 4.2.1.49). Catalysed by urocanate hydratase: hutU (CT694_19405).
(3) 4-Imidazolone-5-propanoate => N-Formimino-L-glutamate. 4-Imidazolone-5-propanoate + H2O <=> N-Formimino-L-glutamate (R02288, EC 3.5.2.7). Catalysed by imidazolonepropionase: CT694_19400.
(4) N-Formimino-L-glutamate => N-Formyl-L-glutamate. Reaction R02286. No gene is listed for this step.
(5) N-Formyl-L-glutamate => L-Glutamate. Reaction R00525. No gene is listed for this step.
* Alternative to steps 4-5: N-Formimino-L-glutamate => L-Glutamate. N-Formimino-L-glutamate + H2O <=> L-Glutamate + Formamide (R02285, EC 3.5.3.8). Catalysed by formiminoglutamase: CT694_19395.

## Further reactions
* Imidazole-4-acetaldehyde => Imidazole-4-acetate. Imidazole-4-acetaldehyde + NAD+ + H2O <=> Imidazole-4-acetate + NADH + H+ (R04065, EC 1.2.1.3). Catalysed by aldehyde dehydrogenase (NAD+): CT694_06915, CT694_15090, CT694_18905.

## Modules complete in this genome
* Histidine biosynthesis, PRPP => histidine (M00026)
* Histidine degradation, histidine => N-formiminoglutamate => glutamate (M00045)
